KBase model GCF_000316575.1: Glycine, serine and threonine metabolism
Organism: Calothrix sp. PCC 7507
19 reactions and 27 genes.
The model file names no subsystems; reactions are grouped by the subsystem or pathway that their identifiers have in BiGG, VMH, KEGG or MetaCyc, so a group may be only a fragment of its pathway.

- ATP + L-Aspartate <=> ADP + 4-Phospho-L-aspartate in the cytosol. ATP:L-aspartate 4-phosphotransferase (EC 2.7.2.4), encoded by CAL7507_RS25105.
- NADPH + H+ + 4-Phospho-L-aspartate => NADP + Phosphate + L-Aspartate4-semialdehyde in the cytosol. L-Aspartate-4-semialdehyde:NADP+ oxidoreductase (phosphorylating) (EC 1.2.1.11), encoded by CAL7507_RS23565.
- NAD + L-Homoserine <=> NADH + H+ + L-Aspartate4-semialdehyde in the cytosol. L-Homoserine:NAD+ oxidoreductase (EC 1.1.1.3), encoded by CAL7507_RS07095 and CAL7507_RS13815 and CAL7507_RS29480.
- NADP + L-Homoserine <=> NADPH + H+ + L-Aspartate4-semialdehyde in the cytosol. L-Homoserine:NADP+ oxidoreductase (EC 1.1.1.3), encoded by CAL7507_RS07095 and CAL7507_RS13815 and CAL7507_RS29480.
- H2O + O2 + Aminoacetone => NH3 + H2O2 + 2-Oxopropanal in the cytosol. Aminoacetone:oxygen oxidoreductase(deaminating)(flavin-containing) (EC 1.4.3.21, 1.4.3.4), encoded by CAL7507_RS22550.
- ATP + L-Homoserine <=> ADP + H+ + O-Phospho-L-homoserine in the cytosol. ATP:L-homoserine O-phosphotransferase (EC 2.7.1.39), encoded by CAL7507_RS08200.
- H2O + O-Phospho-L-homoserine => Phosphate + L-Threonine in the cytosol. O-phospho-L-homoserine phosphate-lyase (adding water;L-threonine-forming) (EC 4.2.3.1, 4.2.99.2), encoded by CAL7507_RS03720 and CAL7507_RS07375.
- L-Threonine => NH3 + 2-Oxobutyrate in the cytosol. L-threonine ammonia-lyase (2-oxobutanoate-forming) (EC 4.3.1.19), encoded by CAL7507_RS03395 or CAL7507_RS24970.
- L-Threonine <=> Glycine + Acetaldehyde in the cytosol. L-threonine acetaldehyde-lyase (glycine-forming) (EC 4.1.2.5), encoded by CAL7507_RS03705.
- H2O + Glycine + 5-10-Methylenetetrahydrofolate <=> L-Serine + Tetrahydrofolate in the cytosol. 5,10-Methylenetetrahydrofolate:glycine hydroxymethyltransferase (EC 2.1.2.1), encoded by CAL7507_RS18330.
- Pyruvate + L-Serine <=> L-Alanine + Hydroxypyruvate in the cytosol. L-Serine:pyruvate aminotransferase (EC 2.6.1.51), encoded by CAL7507_RS02605.
- L-Serine + Indoleglycerol phosphate => H2O + L-Tryptophan + Glyceraldehyde3-phosphate in the cytosol. L-serine hydro-lyase [adding 1-C-(indol-3-yl)glycerol 3-phosphate; L-tryptophan and glyceraldehyde-3-phosphate-forming] (EC 4.2.1.20), encoded by CAL7507_RS26465 and CAL7507_RS07340.
- Tetrahydrofolate + S-Aminomethyldihydrolipoylprotein => NH3 + 5-10-Methylenetetrahydrofolate + Dihydrolipolprotein in the cytosol. S-aminomethyldihydrolipoylprotein:(6S)-tetrahydrofolate aminomethyltransferase (ammonia-forming) (EC 2.1.2.10), encoded by CAL7507_RS22845 and CAL7507_RS22850.
- NAD + Dihydrolipolprotein <=> NADH + H+ + Lipoylprotein in the cytosol. dihydrolipoylprotein:NAD+ oxidoreductase (EC 1.8.1.4), encoded by CAL7507_RS26590 or (CAL7507_RS22850 and CAL7507_RS22855) or CAL7507_RS22850.
- Glycine + H+ + Lipoylprotein => CO2 + S-Aminomethyldihydrolipoylprotein in the cytosol. glycine:lipoylprotein oxidoreductase (decarboxylating and acceptor-aminomethylating) (EC 1.4.4.2), encoded by CAL7507_RS22855.
- H2O + O2 + Glycine => NH3 + H2O2 + Glyoxalate in the cytosol. glycine:oxygen oxidoreductase (deaminating) (EC 1.4.3.19, 1.4.3.2, 1.4.3.3), encoded by CAL7507_RS11610.
- NAD + 3-Phosphoglycerate <=> NADH + H+ + 3-Phosphonooxypyruvate in the cytosol. 3-Phospho-D-glycerate:NAD+ 2-oxidoreductase (EC 1.1.1.95), encoded by CAL7507_RS18760 and CAL7507_RS06005 and CAL7507_RS06010.
- H2O + Cystathionine => NH3 + L-Cysteine + 2-Oxobutyrate in the cytosol. L-cystathionine cysteine-lyase (deaminating; 2-oxobutanoate-forming) (EC 4.4.1.1), encoded by CAL7507_RS29395.
- NAD + Choline <=> NADH + H+ + Betaine aldehyde in the cytosol. choline dehydrogenase (EC 1.1.1.1), encoded by CAL7507_RS04495 and CAL7507_RS20480.